Ribosome biogenesis in eukaryotes - Carassius gibelio (silver crucian carp) (part 11 of 25)
KEGG pathway cgib03008
Organism: Carassius gibelio (silver crucian carp) (Eukaryotes > Animals > Fishes > Cypriniformes)
Projected from a reference pathway through KEGG orthologs, so not all of it need apply to this organism.

## Genes
  127995808: 5S ribosomal RNA [K01981]
  127995809: 5S ribosomal RNA [K01981]
  127995810: 5S ribosomal RNA [K01981]
  127995811: 5S ribosomal RNA [K01981]
  127995812: 5S ribosomal RNA [K01981]
  127995813: 5S ribosomal RNA [K01981]
  127995814: 5S ribosomal RNA [K01981]
  127995815: 5S ribosomal RNA [K01981]
  127995816: 5S ribosomal RNA [K01981]
  127995817: 5S ribosomal RNA [K01981]
  127995819: 5S ribosomal RNA [K01981]
  127995820: 5S ribosomal RNA [K01981]
  127995821: 5S ribosomal RNA [K01981]
  127995822: 5S ribosomal RNA [K01981]
  127995823: 5S ribosomal RNA [K01981]
  127995825: 5S ribosomal RNA [K01981]
  127995826: 5S ribosomal RNA [K01981]
  127995827: 5S ribosomal RNA [K01981]
  127995828: 5S ribosomal RNA [K01981]
  127995829: 5S ribosomal RNA [K01981]
  127995830: 5S ribosomal RNA [K01981]
  127995831: 5S ribosomal RNA [K01981]
  127995832: 5S ribosomal RNA [K01981]
  127995833: 5S ribosomal RNA [K01981]
  127995834: 5S ribosomal RNA [K01981]
  127995835: 5S ribosomal RNA [K01981]
  127995836: 5S ribosomal RNA [K01981]
  127995837: 5S ribosomal RNA [K01981]
  127995838: 5S ribosomal RNA [K01981]
  127995839: 5S ribosomal RNA [K01981]
  127995841: 5S ribosomal RNA [K01981]
  127995842: 5S ribosomal RNA [K01981]
  127995843: 5S ribosomal RNA [K01981]
  127995844: 5S ribosomal RNA [K01981]
  127995845: 5S ribosomal RNA [K01981]
  127995846: 5S ribosomal RNA [K01981]
  127995847: 5S ribosomal RNA [K01981]
  127995848: 5S ribosomal RNA [K01981]
  127995849: 5S ribosomal RNA [K01981]
  127995850: 5S ribosomal RNA [K01981]
  127995851: 5S ribosomal RNA [K01981]
  127995852: 5S ribosomal RNA [K01981]
  127995853: 5S ribosomal RNA [K01981]
  127995854: 5S ribosomal RNA [K01981]
  127995855: 5S ribosomal RNA [K01981]
  127995857: 5S ribosomal RNA [K01981]
  127995858: 5S ribosomal RNA [K01981]
  127995859: 5S ribosomal RNA [K01981]
  127995860: 5S ribosomal RNA [K01981]
  127995861: 5S ribosomal RNA [K01981]
  127995862: 5S ribosomal RNA [K01981]
  127995863: 5S ribosomal RNA [K01981]
  127995864: 5S ribosomal RNA [K01981]
  127995865: 5S ribosomal RNA [K01981]
  127995866: 5S ribosomal RNA [K01981]
  127995867: 5S ribosomal RNA [K01981]
  127995868: 5S ribosomal RNA [K01981]
  127995869: 5S ribosomal RNA [K01981]
  127995870: 5S ribosomal RNA [K01981]
  127995871: 5S ribosomal RNA [K01981]
  127995872: 5S ribosomal RNA [K01981]
  127995873: 5S ribosomal RNA [K01981]
  127995874: 5S ribosomal RNA [K01981]
  127995875: 5S ribosomal RNA [K01981]
  127995876: 5S ribosomal RNA [K01981]
  127995877: 5S ribosomal RNA [K01981]
  127995878: 5S ribosomal RNA [K01981]
  127995879: 5S ribosomal RNA [K01981]
  127995880: 5S ribosomal RNA [K01981]
  127995881: 5S ribosomal RNA [K01981]
  127995883: 5S ribosomal RNA [K01981]
  127995884: 5S ribosomal RNA [K01981]
  127995885: 5S ribosomal RNA [K01981]
  127995886: 5S ribosomal RNA [K01981]
  127995887: 5S ribosomal RNA [K01981]
  127995888: 5S ribosomal RNA [K01981]
  127995889: 5S ribosomal RNA [K01981]
  127995890: 5S ribosomal RNA [K01981]
  127995891: 5S ribosomal RNA [K01981]
  127995892: 5S ribosomal RNA [K01981]
  127995893: 5S ribosomal RNA [K01981]
  127995894: 5S ribosomal RNA [K01981]
  127995895: 5S ribosomal RNA [K01981]
  127995896: 5S ribosomal RNA [K01981]
  127995897: 5S ribosomal RNA [K01981]
  127995899: 5S ribosomal RNA [K01981]
  127995900: 5S ribosomal RNA [K01981]
  127995901: 5S ribosomal RNA [K01981]
  127995902: 5S ribosomal RNA [K01981]
  127995903: 5S ribosomal RNA [K01981]
  127995904: 5S ribosomal RNA [K01981]
  127995905: 5S ribosomal RNA [K01981]
  127995906: 5S ribosomal RNA [K01981]
  127995907: 5S ribosomal RNA [K01981]
  127995908: 5S ribosomal RNA [K01981]
  127995909: 5S ribosomal RNA [K01981]
  127995910: 5S ribosomal RNA [K01981]
  127995911: 5S ribosomal RNA [K01981]
  127995912: 5S ribosomal RNA [K01981]
  127995913: 5S ribosomal RNA [K01981]
  127995915: 5S ribosomal RNA [K01981]
  127995916: 5S ribosomal RNA [K01981]
  127995917: 5S ribosomal RNA [K01981]
  127995918: 5S ribosomal RNA [K01981]
  127995919: 5S ribosomal RNA [K01981]
  127995920: 5S ribosomal RNA [K01981]
  127995921: 5S ribosomal RNA [K01981]
  127995922: 5S ribosomal RNA [K01981]
  127995923: 5S ribosomal RNA [K01981]
  127995924: 5S ribosomal RNA [K01981]
  127995925: 5S ribosomal RNA [K01981]
  127995926: 5S ribosomal RNA [K01981]
  127995927: 5S ribosomal RNA [K01981]
  127995928: 5S ribosomal RNA [K01981]
  127995929: 5S ribosomal RNA [K01981]
  127995930: 5S ribosomal RNA [K01981]
  127995931: 5S ribosomal RNA [K01981]
  127995932: 5S ribosomal RNA [K01981]
  127995933: 5S ribosomal RNA [K01981]
  127995934: 5S ribosomal RNA [K01981]
  127995935: 5S ribosomal RNA [K01981]
  127995936: 5S ribosomal RNA [K01981]
  127995937: 5S ribosomal RNA [K01981]
  127995938: 5S ribosomal RNA [K01981]
  127995939: 5S ribosomal RNA [K01981]
  127995941: 5S ribosomal RNA [K01981]
  127995942: 5S ribosomal RNA [K01981]
  127995943: 5S ribosomal RNA [K01981]
  127995944: 5S ribosomal RNA [K01981]
  127995945: 5S ribosomal RNA [K01981]
  127995946: 5S ribosomal RNA [K01981]
  127995947: 5S ribosomal RNA [K01981]
  127995948: 5S ribosomal RNA [K01981]
  127995949: 5S ribosomal RNA [K01981]
  127995950: 5S ribosomal RNA [K01981]
  127995951: 5S ribosomal RNA [K01981]
  127995952: 5S ribosomal RNA [K01981]
  127995953: 5S ribosomal RNA [K01981]
  127995954: 5S ribosomal RNA [K01981]
  127995955: 5S ribosomal RNA [K01981]
  127995957: 5S ribosomal RNA [K01981]
  127995958: 5S ribosomal RNA [K01981]
  127995959: 5S ribosomal RNA [K01981]
  127995960: 5S ribosomal RNA [K01981]
  127995961: 5S ribosomal RNA [K01981]
  127995962: 5S ribosomal RNA [K01981]
  127995963: 5S ribosomal RNA [K01981]
  127995964: 5S ribosomal RNA [K01981]
  127995965: 5S ribosomal RNA [K01981]
  127995966: 5S ribosomal RNA [K01981]
  127995968: 5S ribosomal RNA [K01981]
  127995969: 5S ribosomal RNA [K01981]
  127995970: 5S ribosomal RNA [K01981]
  127995971: 5S ribosomal RNA [K01981]
  127995972: 5S ribosomal RNA [K01981]
  127995973: 5S ribosomal RNA [K01981]
  127995974: 5S ribosomal RNA [K01981]
  127995975: 5S ribosomal RNA [K01981]
  127995976: 5S ribosomal RNA [K01981]
  127995977: 5S ribosomal RNA [K01981]
  127995979: 5S ribosomal RNA [K01981]
  127995980: 5S ribosomal RNA [K01981]
  127995981: 5S ribosomal RNA [K01981]
  127995982: 5S ribosomal RNA [K01981]
  127995983: 5S ribosomal RNA [K01981]
  127995984: 5S ribosomal RNA [K01981]
  127995985: 5S ribosomal RNA [K01981]
  127995986: 5S ribosomal RNA [K01981]
  127995987: 5S ribosomal RNA [K01981]
  127995988: 5S ribosomal RNA [K01981]
  127995989: 5S ribosomal RNA [K01981]
  127995990: 5S ribosomal RNA [K01981]
  127995991: 5S ribosomal RNA [K01981]
  127995992: 5S ribosomal RNA [K01981]
  127995993: 5S ribosomal RNA [K01981]
  127995994: 5S ribosomal RNA [K01981]
  127995995: 5S ribosomal RNA [K01981]
  127995996: 5S ribosomal RNA [K01981]
  127995997: 5S ribosomal RNA [K01981]
  127995998: 5S ribosomal RNA [K01981]
  127995999: 5S ribosomal RNA [K01981]
  127996000: 5S ribosomal RNA [K01981]
  127996001: 5S ribosomal RNA [K01981]
  127996002: 5S ribosomal RNA [K01981]
  127996003: 5S ribosomal RNA [K01981]
  127996005: 5S ribosomal RNA [K01981]
  127996006: 5S ribosomal RNA [K01981]
  127996007: 5S ribosomal RNA [K01981]
  127996008: 5S ribosomal RNA [K01981]
  127996009: 5S ribosomal RNA [K01981]
  127996010: 5S ribosomal RNA [K01981]
  127996011: 5S ribosomal RNA [K01981]
  127996012: 5S ribosomal RNA [K01981]
  127996013: 5S ribosomal RNA [K01981]
  127996014: 5S ribosomal RNA [K01981]
  127996015: 5S ribosomal RNA [K01981]
  127996016: 5S ribosomal RNA [K01981]
  127996017: 5S ribosomal RNA [K01981]
  127996018: 5S ribosomal RNA [K01981]
  127996019: 5S ribosomal RNA [K01981]
  127996021: 5S ribosomal RNA [K01981]
  127996022: 5S ribosomal RNA [K01981]
  127996023: 5S ribosomal RNA [K01981]
  127996024: 5S ribosomal RNA [K01981]
  127996025: 5S ribosomal RNA [K01981]
  127996026: 5S ribosomal RNA [K01981]
  127996027: 5S ribosomal RNA [K01981]
  127996028: 5S ribosomal RNA [K01981]
  127996029: 5S ribosomal RNA [K01981]
  127996030: 5S ribosomal RNA [K01981]
  127996031: 5S ribosomal RNA [K01981]
  127996032: 5S ribosomal RNA [K01981]
  127996033: 5S ribosomal RNA [K01981]
  127996034: 5S ribosomal RNA [K01981]
  127996035: 5S ribosomal RNA [K01981]
  127996036: 5S ribosomal RNA [K01981]
  127996037: 5S ribosomal RNA [K01981]
  127996038: 5S ribosomal RNA [K01981]
  127996039: 5S ribosomal RNA [K01981]
  127996040: 5S ribosomal RNA [K01981]
  127996041: 5S ribosomal RNA [K01981]
  127996042: 5S ribosomal RNA [K01981]
  127996043: 5S ribosomal RNA [K01981]
  127996044: 5S ribosomal RNA [K01981]
  127996045: 5S ribosomal RNA [K01981]
  127996047: 5S ribosomal RNA [K01981]
  127996048: 5S ribosomal RNA [K01981]
  127996049: 5S ribosomal RNA [K01981]
  127996050: 5S ribosomal RNA [K01981]
  127996051: 5S ribosomal RNA [K01981]
  127996052: 5S ribosomal RNA [K01981]
  127996053: 5S ribosomal RNA [K01981]
  127996054: 5S ribosomal RNA [K01981]
  127996055: 5S ribosomal RNA [K01981]
  127996056: 5S ribosomal RNA [K01981]
  127996057: 5S ribosomal RNA [K01981]
  127996058: 5S ribosomal RNA [K01981]
  127996059: 5S ribosomal RNA [K01981]
  127996060: 5S ribosomal RNA [K01981]
  127996061: 5S ribosomal RNA [K01981]
  127996062: 5S ribosomal RNA [K01981]
  127996063: 5S ribosomal RNA [K01981]
  127996064: 5S ribosomal RNA [K01981]
  127996065: 5S ribosomal RNA [K01981]
  127996066: 5S ribosomal RNA [K01981]
  127996067: 5S ribosomal RNA [K01981]
  127996068: 5S ribosomal RNA [K01981]
  127996069: 5S ribosomal RNA [K01981]
  127996070: 5S ribosomal RNA [K01981]
  127996071: 5S ribosomal RNA [K01981]
  127996073: 5S ribosomal RNA [K01981]
  127996074: 5S ribosomal RNA [K01981]
  127996075: 5S ribosomal RNA [K01981]
  127996076: 5S ribosomal RNA [K01981]
  127996077: 5S ribosomal RNA [K01981]
  127996078: 5S ribosomal RNA [K01981]
  127996079: 5S ribosomal RNA [K01981]
  127996080: 5S ribosomal RNA [K01981]
  127996081: 5S ribosomal RNA [K01981]
  127996082: 5S ribosomal RNA [K01981]
  127996083: 5S ribosomal RNA [K01981]
  127996084: 5S ribosomal RNA [K01981]
  127996085: 5S ribosomal RNA [K01981]
  127996086: 5S ribosomal RNA [K01981]
  127996087: 5S ribosomal RNA [K01981]
  127996089: 5S ribosomal RNA [K01981]
  127996090: 5S ribosomal RNA [K01981]
  127996091: 5S ribosomal RNA [K01981]
  127996092: 5S ribosomal RNA [K01981]
  127996093: 5S ribosomal RNA [K01981]
  127996094: 5S ribosomal RNA [K01981]
  127996095: 5S ribosomal RNA [K01981]
  127996096: 5S ribosomal RNA [K01981]
  127996097: 5S ribosomal RNA [K01981]
  127996098: 5S ribosomal RNA [K01981]
  127996099: 5S ribosomal RNA [K01981]
  127996100: 5S ribosomal RNA [K01981]
  127996101: 5S ribosomal RNA [K01981]
  127996102: 5S ribosomal RNA [K01981]
  127996103: 5S ribosomal RNA [K01981]
  127996104: 5S ribosomal RNA [K01981]
  127996105: 5S ribosomal RNA [K01981]
  127996106: 5S ribosomal RNA [K01981]
  127996107: 5S ribosomal RNA [K01981]
  127996108: 5S ribosomal RNA [K01981]
  127996109: 5S ribosomal RNA [K01981]
  127996110: 5S ribosomal RNA [K01981]
  127996111: 5S ribosomal RNA [K01981]
  127996112: 5S ribosomal RNA [K01981]
  127996113: 5S ribosomal RNA [K01981]
  127996115: 5S ribosomal RNA [K01981]
  127996116: 5S ribosomal RNA [K01981]
  127996117: 5S ribosomal RNA [K01981]
  127996118: 5S ribosomal RNA [K01981]
  127996119: 5S ribosomal RNA [K01981]
  127996120: 5S ribosomal RNA [K01981]
  127996121: 5S ribosomal RNA [K01981]
  127996122: 5S ribosomal RNA [K01981]
  127996123: 5S ribosomal RNA [K01981]
  127996124: 5S ribosomal RNA [K01981]
  127996125: 5S ribosomal RNA [K01981]
  127996126: 5S ribosomal RNA [K01981]
  127996127: 5S ribosomal RNA [K01981]
  127996128: 5S ribosomal RNA [K01981]
  127996129: 5S ribosomal RNA [K01981]
  127996130: 5S ribosomal RNA [K01981]
  127996131: 5S ribosomal RNA [K01981]
  127996132: 5S ribosomal RNA [K01981]
  127996133: 5S ribosomal RNA [K01981]
  127996134: 5S ribosomal RNA [K01981]
  127996136: 5S ribosomal RNA [K01981]
  127996137: 5S ribosomal RNA [K01981]
  127996138: 5S ribosomal RNA [K01981]
  127996139: 5S ribosomal RNA [K01981]
  127996140: 5S ribosomal RNA [K01981]
  127996141: 5S ribosomal RNA [K01981]
  127996142: 5S ribosomal RNA [K01981]
  127996143: 5S ribosomal RNA [K01981]
  127996144: 5S ribosomal RNA [K01981]
  127996145: 5S ribosomal RNA [K01981]
  127996146: 5S ribosomal RNA [K01981]
  127996147: 5S ribosomal RNA [K01981]
  127996148: 5S ribosomal RNA [K01981]
  127996149: 5S ribosomal RNA [K01981]
  127996150: 5S ribosomal RNA [K01981]
  127996152: 5S ribosomal RNA [K01981]
  127996153: 5S ribosomal RNA [K01981]
  127996154: 5S ribosomal RNA [K01981]
  127996155: 5S ribosomal RNA [K01981]
  127996156: 5S ribosomal RNA [K01981]
  127996157: 5S ribosomal RNA [K01981]
  127996158: 5S ribosomal RNA [K01981]
  127996159: 5S ribosomal RNA [K01981]
  127996160: 5S ribosomal RNA [K01981]
  127996161: 5S ribosomal RNA [K01981]
  127996162: 5S ribosomal RNA [K01981]
  127996163: 5S ribosomal RNA [K01981]
  127996164: 5S ribosomal RNA [K01981]
  127996165: 5S ribosomal RNA [K01981]
  127996166: 5S ribosomal RNA [K01981]
  127996168: 5S ribosomal RNA [K01981]
  127996169: 5S ribosomal RNA [K01981]
  127996170: 5S ribosomal RNA [K01981]
  127996171: 5S ribosomal RNA [K01981]
  127996172: 5S ribosomal RNA [K01981]
  127996173: 5S ribosomal RNA [K01981]
  127996174: 5S ribosomal RNA [K01981]
  127996175: 5S ribosomal RNA [K01981]
  127996176: 5S ribosomal RNA [K01981]
  127996177: 5S ribosomal RNA [K01981]
  127996179: 5S ribosomal RNA [K01981]
  127996180: 5S ribosomal RNA [K01981]
  127996181: 5S ribosomal RNA [K01981]
  127996182: 5S ribosomal RNA [K01981]
  127996183: 5S ribosomal RNA [K01981]
  127996184: 5S ribosomal RNA [K01981]
  127996185: 5S ribosomal RNA [K01981]
  127996186: 5S ribosomal RNA [K01981]
  127996187: 5S ribosomal RNA [K01981]
  127996188: 5S ribosomal RNA [K01981]
  127996189: 5S ribosomal RNA [K01981]
  127996190: 5S ribosomal RNA [K01981]
  127996191: 5S ribosomal RNA [K01981]
  127996192: 5S ribosomal RNA [K01981]
  127996193: 5S ribosomal RNA [K01981]
  127996194: 5S ribosomal RNA [K01981]
  127996195: 5S ribosomal RNA [K01981]
  127996196: 5S ribosomal RNA [K01981]
  127996197: 5S ribosomal RNA [K01981]
  127996198: 5S ribosomal RNA [K01981]
  127996199: 5S ribosomal RNA [K01981]
  127996200: 5S ribosomal RNA [K01981]
  127996201: 5S ribosomal RNA [K01981]
  127996202: 5S ribosomal RNA [K01981]
  127996203: 5S ribosomal RNA [K01981]
  127996204: 5S ribosomal RNA [K01981]
  127996205: 5S ribosomal RNA [K01981]
  127996206: 5S ribosomal RNA [K01981]
  127996207: 5S ribosomal RNA [K01981]
  127996208: 5S ribosomal RNA [K01981]
  127996209: 5S ribosomal RNA [K01981]
  127996210: 5S ribosomal RNA [K01981]
  127996211: 5S ribosomal RNA [K01981]
  127996212: 5S ribosomal RNA [K01981]
  127996213: 5S ribosomal RNA [K01981]
  127996215: 5S ribosomal RNA [K01981]
  127996216: 5S ribosomal RNA [K01981]
  127996217: 5S ribosomal RNA [K01981]
  127996218: 5S ribosomal RNA [K01981]
  127996219: 5S ribosomal RNA [K01981]
  127996220: 5S ribosomal RNA [K01981]
  127996221: 5S ribosomal RNA [K01981]
  127996222: 5S ribosomal RNA [K01981]
  127996223: 5S ribosomal RNA [K01981]
  127996224: 5S ribosomal RNA [K01981]
  127996225: 5S ribosomal RNA [K01981]
  127996226: 5S ribosomal RNA [K01981]
  127996227: 5S ribosomal RNA [K01981]
  127996228: 5S ribosomal RNA [K01981]
  127996229: 5S ribosomal RNA [K01981]
  127996231: 5S ribosomal RNA [K01981]
  127996232: 5S ribosomal RNA [K01981]
  127996233: 5S ribosomal RNA [K01981]
  127996234: 5S ribosomal RNA [K01981]
  127996235: 5S ribosomal RNA [K01981]
  127996236: 5S ribosomal RNA [K01981]
  127996237: 5S ribosomal RNA [K01981]
  127996238: 5S ribosomal RNA [K01981]
  127996239: 5S ribosomal RNA [K01981]
  127996240: 5S ribosomal RNA [K01981]
  127996241: 5S ribosomal RNA [K01981]
  127996242: 5S ribosomal RNA [K01981]
  127996243: 5S ribosomal RNA [K01981]
  127996244: 5S ribosomal RNA [K01981]
  127996245: 5S ribosomal RNA [K01981]
  127996246: 5S ribosomal RNA [K01981]
  127996247: 5S ribosomal RNA [K01981]
  127996248: 5S ribosomal RNA [K01981]
  127996249: 5S ribosomal RNA [K01981]
  127996250: 5S ribosomal RNA [K01981]
  127996251: 5S ribosomal RNA [K01981]
  127996252: 5S ribosomal RNA [K01981]
  127996253: 5S ribosomal RNA [K01981]
  127996254: 5S ribosomal RNA [K01981]
  127996255: 5S ribosomal RNA [K01981]
  127996256: 5S ribosomal RNA [K01981]
  127996257: 5S ribosomal RNA [K01981]
  127996258: 5S ribosomal RNA [K01981]
  127996259: 5S ribosomal RNA [K01981]
  127996260: 5S ribosomal RNA [K01981]
  127996261: 5S ribosomal RNA [K01981]
  127996262: 5S ribosomal RNA [K01981]
  127996263: 5S ribosomal RNA [K01981]
  127996264: 5S ribosomal RNA [K01981]
  127996265: 5S ribosomal RNA [K01981]
  127996266: 5S ribosomal RNA [K01981]
  127996267: 5S ribosomal RNA [K01981]
  127996268: 5S ribosomal RNA [K01981]
  127996269: 5S ribosomal RNA [K01981]
  127996270: 5S ribosomal RNA [K01981]
  127996271: 5S ribosomal RNA [K01981]
  127996272: 5S ribosomal RNA [K01981]
  127996273: 5S ribosomal RNA [K01981]
  127996274: 5S ribosomal RNA [K01981]
  127996275: 5S ribosomal RNA [K01981]
  127996277: 5S ribosomal RNA [K01981]
  127996278: 5S ribosomal RNA [K01981]
  127996279: 5S ribosomal RNA [K01981]
  127996280: 5S ribosomal RNA [K01981]
  127996281: 5S ribosomal RNA [K01981]
  127996282: 5S ribosomal RNA [K01981]
  127996283: 5S ribosomal RNA [K01981]
  127996284: 5S ribosomal RNA [K01981]
  127996285: 5S ribosomal RNA [K01981]
  127996286: 5S ribosomal RNA [K01981]
  127996287: 5S ribosomal RNA [K01981]
  127996288: 5S ribosomal RNA [K01981]
  127996289: 5S ribosomal RNA [K01981]
  127996290: 5S ribosomal RNA [K01981]
  127996291: 5S ribosomal RNA [K01981]
  127996294: 5S ribosomal RNA [K01981]
  127996295: 5S ribosomal RNA [K01981]
  127996296: 5S ribosomal RNA [K01981]
  127996297: 5S ribosomal RNA [K01981]
  127996298: 5S ribosomal RNA [K01981]
  127996299: 5S ribosomal RNA [K01981]
  127996300: 5S ribosomal RNA [K01981]
  127996301: 5S ribosomal RNA [K01981]
  127996302: 5S ribosomal RNA [K01981]
  127996303: 5S ribosomal RNA [K01981]
  127996305: 5S ribosomal RNA [K01981]
  127996306: 5S ribosomal RNA [K01981]
  127996307: 5S ribosomal RNA [K01981]
  127996308: 5S ribosomal RNA [K01981]
  127996309: 5S ribosomal RNA [K01981]
  127996310: 5S ribosomal RNA [K01981]
  127996311: 5S ribosomal RNA [K01981]
  127996312: 5S ribosomal RNA [K01981]
  127996313: 5S ribosomal RNA [K01981]
  127996314: 5S ribosomal RNA [K01981]
  127996315: 5S ribosomal RNA [K01981]
  127996316: 5S ribosomal RNA [K01981]
  127996317: 5S ribosomal RNA [K01981]
  127996318: 5S ribosomal RNA [K01981]
  127996319: 5S ribosomal RNA [K01981]
  127996320: 5S ribosomal RNA [K01981]
  127996321: 5S ribosomal RNA [K01981]
  127996322: 5S ribosomal RNA [K01981]
  127996323: 5S ribosomal RNA [K01981]
  127996324: 5S ribosomal RNA [K01981]
  127996325: 5S ribosomal RNA [K01981]
  127996326: 5S ribosomal RNA [K01981]
  127996327: 5S ribosomal RNA [K01981]
  127996328: 5S ribosomal RNA [K01981]
  127996329: 5S ribosomal RNA [K01981]
  127996330: 5S ribosomal RNA [K01981]
  127996331: 5S ribosomal RNA [K01981]
  127996332: 5S ribosomal RNA [K01981]
  127996333: 5S ribosomal RNA [K01981]
  127996334: 5S ribosomal RNA [K01981]
  127996335: 5S ribosomal RNA [K01981]
  127996336: 5S ribosomal RNA [K01981]
  127996337: 5S ribosomal RNA [K01981]
  127996338: 5S ribosomal RNA [K01981]
  127996339: 5S ribosomal RNA [K01981]
  127996340: 5S ribosomal RNA [K01981]
  127996341: 5S ribosomal RNA [K01981]
  127996342: 5S ribosomal RNA [K01981]
  127996343: 5S ribosomal RNA [K01981]
  127996344: 5S ribosomal RNA [K01981]
  127996345: 5S ribosomal RNA [K01981]
  127996346: 5S ribosomal RNA [K01981]
  127996347: 5S ribosomal RNA [K01981]
  127996348: 5S ribosomal RNA [K01981]
  127996349: 5S ribosomal RNA [K01981]
  127996350: 5S ribosomal RNA [K01981]
  127996351: 5S ribosomal RNA [K01981]
  127996352: 5S ribosomal RNA [K01981]
  127996353: 5S ribosomal RNA [K01981]
  127996354: 5S ribosomal RNA [K01981]
  127996356: 5S ribosomal RNA [K01981]
  127996357: 5S ribosomal RNA [K01981]
  127996358: 5S ribosomal RNA [K01981]
  127996359: 5S ribosomal RNA [K01981]
  127996360: 5S ribosomal RNA [K01981]
  127996361: 5S ribosomal RNA [K01981]
  127996362: 5S ribosomal RNA [K01981]
  127996363: 5S ribosomal RNA [K01981]
  127996364: 5S ribosomal RNA [K01981]
  127996365: 5S ribosomal RNA [K01981]
  127996366: 5S ribosomal RNA [K01981]
  127996367: 5S ribosomal RNA [K01981]
  127996368: 5S ribosomal RNA [K01981]
  127996369: 5S ribosomal RNA [K01981]
  127996370: 5S ribosomal RNA [K01981]
  127996372: 5S ribosomal RNA [K01981]
  127996373: 5S ribosomal RNA [K01981]
  127996374: 5S ribosomal RNA [K01981]
  127996375: 5S ribosomal RNA [K01981]
  127996376: 5S ribosomal RNA [K01981]
  127996377: 5S ribosomal RNA [K01981]
  127996378: 5S ribosomal RNA [K01981]
  127996379: 5S ribosomal RNA [K01981]
  127996380: 5S ribosomal RNA [K01981]
  127996381: 5S ribosomal RNA [K01981]
  127996382: 5S ribosomal RNA [K01981]
  127996383: 5S ribosomal RNA [K01981]
  127996384: 5S ribosomal RNA [K01981]
  127996385: 5S ribosomal RNA [K01981]
  127996386: 5S ribosomal RNA [K01981]
  127996388: 5S ribosomal RNA [K01981]
  127996389: 5S ribosomal RNA [K01981]
  127996390: 5S ribosomal RNA [K01981]
  127996391: 5S ribosomal RNA [K01981]
  127996392: 5S ribosomal RNA [K01981]
  127996393: 5S ribosomal RNA [K01981]
  127996394: 5S ribosomal RNA [K01981]
  127996395: 5S ribosomal RNA [K01981]
  127996396: 5S ribosomal RNA [K01981]
  127996397: 5S ribosomal RNA [K01981]
  127996398: 5S ribosomal RNA [K01981]
  127996399: 5S ribosomal RNA [K01981]
  127996400: 5S ribosomal RNA [K01981]
  127996401: 5S ribosomal RNA [K01981]
  127996402: 5S ribosomal RNA [K01981]
  127996403: 5S ribosomal RNA [K01981]
  127996404: 5S ribosomal RNA [K01981]
  127996405: 5S ribosomal RNA [K01981]
  127996406: 5S ribosomal RNA [K01981]
  127996407: 5S ribosomal RNA [K01981]
  127996408: 5S ribosomal RNA [K01981]
  127996409: 5S ribosomal RNA [K01981]
  127996410: 5S ribosomal RNA [K01981]
  127996411: 5S ribosomal RNA [K01981]
  127996412: 5S ribosomal RNA [K01981]
  127996413: 5S ribosomal RNA [K01981]
  127996414: 5S ribosomal RNA [K01981]
  127996415: 5S ribosomal RNA [K01981]
  127996416: 5S ribosomal RNA [K01981]
  127996417: 5S ribosomal RNA [K01981]
  127996418: 5S ribosomal RNA [K01981]
  127996419: 5S ribosomal RNA [K01981]
  127996420: 5S ribosomal RNA [K01981]
  127996421: 5S ribosomal RNA [K01981]
  127996422: 5S ribosomal RNA [K01981]
  127996423: 5S ribosomal RNA [K01981]
  127996424: 5S ribosomal RNA [K01981]
  127996425: 5S ribosomal RNA [K01981]
  127996426: 5S ribosomal RNA [K01981]
  127996427: 5S ribosomal RNA [K01981]
  127996428: 5S ribosomal RNA [K01981]
  127996429: 5S ribosomal RNA [K01981]
  127996430: 5S ribosomal RNA [K01981]
  127996431: 5S ribosomal RNA [K01981]
  127996432: 5S ribosomal RNA [K01981]
  127996433: 5S ribosomal RNA [K01981]
  127996434: 5S ribosomal RNA [K01981]
  127996435: 5S ribosomal RNA [K01981]
  127996436: 5S ribosomal RNA [K01981]
  127996437: 5S ribosomal RNA [K01981]
  127996438: 5S ribosomal RNA [K01981]
  127996439: 5S ribosomal RNA [K01981]
  127996440: 5S ribosomal RNA [K01981]
  127996441: 5S ribosomal RNA [K01981]
  127996442: 5S ribosomal RNA [K01981]
  127996443: 5S ribosomal RNA [K01981]
  127996444: 5S ribosomal RNA [K01981]
  127996445: 5S ribosomal RNA [K01981]
  127996446: 5S ribosomal RNA [K01981]
  127996447: 5S ribosomal RNA [K01981]
  127996449: 5S ribosomal RNA [K01981]
  127996450: 5S ribosomal RNA [K01981]
  127996451: 5S ribosomal RNA [K01981]
  127996452: 5S ribosomal RNA [K01981]
  127996453: 5S ribosomal RNA [K01981]
  127996454: 5S ribosomal RNA [K01981]
  127996455: 5S ribosomal RNA [K01981]
  127996456: 5S ribosomal RNA [K01981]
  127996457: 5S ribosomal RNA [K01981]
  127996458: 5S ribosomal RNA [K01981]
  127996459: 5S ribosomal RNA [K01981]
  127996460: 5S ribosomal RNA [K01981]
  127996461: 5S ribosomal RNA [K01981]
  127996462: 5S ribosomal RNA [K01981]
  127996463: 5S ribosomal RNA [K01981]
  127996464: 5S ribosomal RNA [K01981]
  127996465: 5S ribosomal RNA [K01981]
  127996466: 5S ribosomal RNA [K01981]
  127996467: 5S ribosomal RNA [K01981]
  127996468: 5S ribosomal RNA [K01981]
  127996469: 5S ribosomal RNA [K01981]
  127996470: 5S ribosomal RNA [K01981]
  127996471: 5S ribosomal RNA [K01981]
  127996472: 5S ribosomal RNA [K01981]
  127996473: 5S ribosomal RNA [K01981]
  127996475: 5S ribosomal RNA [K01981]
  127996476: 5S ribosomal RNA [K01981]
  127996477: 5S ribosomal RNA [K01981]
  127996478: 5S ribosomal RNA [K01981]
  127996479: 5S ribosomal RNA [K01981]
  127996480: 5S ribosomal RNA [K01981]
  127996481: 5S ribosomal RNA [K01981]
  127996482: 5S ribosomal RNA [K01981]
  127996483: 5S ribosomal RNA [K01981]
  127996484: 5S ribosomal RNA [K01981]
  127996485: 5S ribosomal RNA [K01981]
  127996486: 5S ribosomal RNA [K01981]
  127996487: 5S ribosomal RNA [K01981]
  127996488: 5S ribosomal RNA [K01981]
  127996489: 5S ribosomal RNA [K01981]
  127996490: 5S ribosomal RNA [K01981]
  127996491: 5S ribosomal RNA [K01981]
  127996492: 5S ribosomal RNA [K01981]
  127996493: 5S ribosomal RNA [K01981]
  127996494: 5S ribosomal RNA [K01981]
  127996495: 5S ribosomal RNA [K01981]
  127996496: 5S ribosomal RNA [K01981]
  127996497: 5S ribosomal RNA [K01981]
  127996498: 5S ribosomal RNA [K01981]
  127996499: 5S ribosomal RNA [K01981]
  127996501: 5S ribosomal RNA [K01981]
  127996502: 5S ribosomal RNA [K01981]
  127996503: 5S ribosomal RNA [K01981]
  127996504: 5S ribosomal RNA [K01981]
  127996505: 5S ribosomal RNA [K01981]
  127996506: 5S ribosomal RNA [K01981]
  127996507: 5S ribosomal RNA [K01981]
  127996508: 5S ribosomal RNA [K01981]
  127996509: 5S ribosomal RNA [K01981]
  127996510: 5S ribosomal RNA [K01981]
  127996511: 5S ribosomal RNA [K01981]
  127996512: 5S ribosomal RNA [K01981]
  127996513: 5S ribosomal RNA [K01981]
  127996514: 5S ribosomal RNA [K01981]
  127996515: 5S ribosomal RNA [K01981]
  127996517: 5S ribosomal RNA [K01981]
  127996518: 5S ribosomal RNA [K01981]
  127996519: 5S ribosomal RNA [K01981]
  127996520: 5S ribosomal RNA [K01981]
  127996521: 5S ribosomal RNA [K01981]
  127996522: 5S ribosomal RNA [K01981]
  127996523: 5S ribosomal RNA [K01981]
  127996524: 5S ribosomal RNA [K01981]
  127996525: 5S ribosomal RNA [K01981]
  127996526: 5S ribosomal RNA [K01981]
  127996527: 5S ribosomal RNA [K01981]
  127996528: 5S ribosomal RNA [K01981]
  127996529: 5S ribosomal RNA [K01981]
  127996530: 5S ribosomal RNA [K01981]
  127996531: 5S ribosomal RNA [K01981]
  127996533: 5S ribosomal RNA [K01981]
  127996534: 5S ribosomal RNA [K01981]
  127996535: 5S ribosomal RNA [K01981]
  127996536: 5S ribosomal RNA [K01981]
  127996537: 5S ribosomal RNA [K01981]
  127996538: 5S ribosomal RNA [K01981]
  127996539: 5S ribosomal RNA [K01981]
  127996540: 5S ribosomal RNA [K01981]
  127996541: 5S ribosomal RNA [K01981]
  127996542: 5S ribosomal RNA [K01981]
  127996543: 5S ribosomal RNA [K01981]
  127996544: 5S ribosomal RNA [K01981]
  127996545: 5S ribosomal RNA [K01981]
  127996546: 5S ribosomal RNA [K01981]
  127996547: 5S ribosomal RNA [K01981]
  127996548: 5S ribosomal RNA [K01981]
  127996549: 5S ribosomal RNA [K01981]
  127996550: 5S ribosomal RNA [K01981]
  127996551: 5S ribosomal RNA [K01981]
  127996552: 5S ribosomal RNA [K01981]
  127996553: 5S ribosomal RNA [K01981]
  127996554: 5S ribosomal RNA [K01981]
  127996555: 5S ribosomal RNA [K01981]
  127996556: 5S ribosomal RNA [K01981]
  127996557: 5S ribosomal RNA [K01981]
  127996559: 5S ribosomal RNA [K01981]
  127996560: 5S ribosomal RNA [K01981]
  127996561: 5S ribosomal RNA [K01981]
  127996562: 5S ribosomal RNA [K01981]
  127996563: 5S ribosomal RNA [K01981]
  127996564: 5S ribosomal RNA [K01981]
  127996565: 5S ribosomal RNA [K01981]
  127996566: 5S ribosomal RNA [K01981]
  127996567: 5S ribosomal RNA [K01981]
  127996568: 5S ribosomal RNA [K01981]
  127996569: 5S ribosomal RNA [K01981]
  127996570: 5S ribosomal RNA [K01981]
  127996571: 5S ribosomal RNA [K01981]
  127996572: 5S ribosomal RNA [K01981]
  127996573: 5S ribosomal RNA [K01981]
  127996575: 5S ribosomal RNA [K01981]
  127996576: 5S ribosomal RNA [K01981]
  127996577: 5S ribosomal RNA [K01981]
  127996578: 5S ribosomal RNA [K01981]
  127996579: 5S ribosomal RNA [K01981]
  127996580: 5S ribosomal RNA [K01981]
  127996581: 5S ribosomal RNA [K01981]
  127996582: 5S ribosomal RNA [K01981]
  127996583: 5S ribosomal RNA [K01981]
  127996584: 5S ribosomal RNA [K01981]
  127996585: 5S ribosomal RNA [K01981]
  127996586: 5S ribosomal RNA [K01981]
  127996587: 5S ribosomal RNA [K01981]
  127996588: 5S ribosomal RNA [K01981]
  127996589: 5S ribosomal RNA [K01981]
  127996591: 5S ribosomal RNA [K01981]
  127996592: 5S ribosomal RNA [K01981]
  127996593: 5S ribosomal RNA [K01981]
  127996594: 5S ribosomal RNA [K01981]
  127996595: 5S ribosomal RNA [K01981]
  127996596: 5S ribosomal RNA [K01981]
  127996597: 5S ribosomal RNA [K01981]
  127996598: 5S ribosomal RNA [K01981]
  127996599: 5S ribosomal RNA [K01981]
  127996600: 5S ribosomal RNA [K01981]
  127996601: 5S ribosomal RNA [K01981]
  127996602: 5S ribosomal RNA [K01981]
  127996603: 5S ribosomal RNA [K01981]
  127996604: 5S ribosomal RNA [K01981]
  127996605: 5S ribosomal RNA [K01981]
  127996606: 5S ribosomal RNA [K01981]
  127996607: 5S ribosomal RNA [K01981]
  127996608: 5S ribosomal RNA [K01981]
  127996609: 5S ribosomal RNA [K01981]
  127996610: 5S ribosomal RNA [K01981]
  127996611: 5S ribosomal RNA [K01981]
  127996612: 5S ribosomal RNA [K01981]
  127996613: 5S ribosomal RNA [K01981]
  127996614: 5S ribosomal RNA [K01981]
  127996615: 5S ribosomal RNA [K01981]
  127996617: 5S ribosomal RNA [K01981]
  127996618: 5S ribosomal RNA [K01981]
  127996619: 5S ribosomal RNA [K01981]
  127996620: 5S ribosomal RNA [K01981]
  127996621: 5S ribosomal RNA [K01981]
  127996622: 5S ribosomal RNA [K01981]
  127996623: 5S ribosomal RNA [K01981]
  127996624: 5S ribosomal RNA [K01981]
  127996625: 5S ribosomal RNA [K01981]
  127996626: 5S ribosomal RNA [K01981]
  127996627: 5S ribosomal RNA [K01981]
  127996628: 5S ribosomal RNA [K01981]
  127996629: 5S ribosomal RNA [K01981]
  127996630: 5S ribosomal RNA [K01981]
  127996631: 5S ribosomal RNA [K01981]
  127996632: 5S ribosomal RNA [K01981]
  127996633: 5S ribosomal RNA [K01981]
  127996634: 5S ribosomal RNA [K01981]
  127996635: 5S ribosomal RNA [K01981]
  127996636: 5S ribosomal RNA [K01981]
  127996637: 5S ribosomal RNA [K01981]
  127996638: 5S ribosomal RNA [K01981]
  127996639: 5S ribosomal RNA [K01981]
  127996640: 5S ribosomal RNA [K01981]
  127996641: 5S ribosomal RNA [K01981]
  127996643: 5S ribosomal RNA [K01981]
  127996644: 5S ribosomal RNA [K01981]
  127996645: 5S ribosomal RNA [K01981]
  127996646: 5S ribosomal RNA [K01981]
  127996647: 5S ribosomal RNA [K01981]
  127996648: 5S ribosomal RNA [K01981]
  127996649: 5S ribosomal RNA [K01981]
  127996650: 5S ribosomal RNA [K01981]
  127996651: 5S ribosomal RNA [K01981]
  127996652: 5S ribosomal RNA [K01981]
  127996653: 5S ribosomal RNA [K01981]
  127996654: 5S ribosomal RNA [K01981]
  127996655: 5S ribosomal RNA [K01981]
  127996656: 5S ribosomal RNA [K01981]
  127996657: 5S ribosomal RNA [K01981]
  127996659: 5S ribosomal RNA [K01981]
  127996660: 5S ribosomal RNA [K01981]
  127996661: 5S ribosomal RNA [K01981]
  127996662: 5S ribosomal RNA [K01981]
  127996663: 5S ribosomal RNA [K01981]
  127996664: 5S ribosomal RNA [K01981]
  127996665: 5S ribosomal RNA [K01981]
  127996666: 5S ribosomal RNA [K01981]
  127996667: 5S ribosomal RNA [K01981]
  127996668: 5S ribosomal RNA [K01981]
  127996669: 5S ribosomal RNA [K01981]
  127996670: 5S ribosomal RNA [K01981]
  127996671: 5S ribosomal RNA [K01981]
  127996672: 5S ribosomal RNA [K01981]
  127996673: 5S ribosomal RNA [K01981]
  127996675: 5S ribosomal RNA [K01981]
  127996676: 5S ribosomal RNA [K01981]
  127996677: 5S ribosomal RNA [K01981]
  127996678: 5S ribosomal RNA [K01981]
  127996679: 5S ribosomal RNA [K01981]
  127996680: 5S ribosomal RNA [K01981]
  127996681: 5S ribosomal RNA [K01981]
  127996682: 5S ribosomal RNA [K01981]
  127996683: 5S ribosomal RNA [K01981]
  127996684: 5S ribosomal RNA [K01981]
  127996685: 5S ribosomal RNA [K01981]
  127996686: 5S ribosomal RNA [K01981]
  127996687: 5S ribosomal RNA [K01981]
  127996688: 5S ribosomal RNA [K01981]
  127996689: 5S ribosomal RNA [K01981]
  127996691: 5S ribosomal RNA [K01981]
  127996692: 5S ribosomal RNA [K01981]
  127996693: 5S ribosomal RNA [K01981]
  127996694: 5S ribosomal RNA [K01981]
  127996695: 5S ribosomal RNA [K01981]
  127996696: 5S ribosomal RNA [K01981]
  127996697: 5S ribosomal RNA [K01981]
  127996698: 5S ribosomal RNA [K01981]
  127996699: 5S ribosomal RNA [K01981]
  127996700: 5S ribosomal RNA [K01981]
  127996701: 5S ribosomal RNA [K01981]
  127996702: 5S ribosomal RNA [K01981]
  127996703: 5S ribosomal RNA [K01981]
  127996704: 5S ribosomal RNA [K01981]
  127996705: 5S ribosomal RNA [K01981]
  127996707: 5S ribosomal RNA [K01981]
  127996708: 5S ribosomal RNA [K01981]
  127996709: 5S ribosomal RNA [K01981]
  127996710: 5S ribosomal RNA [K01981]
  127996711: 5S ribosomal RNA [K01981]
  127996713: 5S ribosomal RNA [K01981]
  127996714: 5S ribosomal RNA [K01981]
  127996715: 5S ribosomal RNA [K01981]
  127996716: 5S ribosomal RNA [K01981]
  127996717: 5S ribosomal RNA [K01981]
  127996718: 5S ribosomal RNA [K01981]
  127996719: 5S ribosomal RNA [K01981]
  127996720: 5S ribosomal RNA [K01981]
  127996721: 5S ribosomal RNA [K01981]
  127996722: 5S ribosomal RNA [K01981]
  127996723: 5S ribosomal RNA [K01981]
  127996724: 5S ribosomal RNA [K01981]
  127996725: 5S ribosomal RNA [K01981]
  127996726: 5S ribosomal RNA [K01981]
  127996727: 5S ribosomal RNA [K01981]
  127996728: 5S ribosomal RNA [K01981]
  127996729: 5S ribosomal RNA [K01981]
  127996730: 5S ribosomal RNA [K01981]
  127996731: 5S ribosomal RNA [K01981]
  127996732: 5S ribosomal RNA [K01981]
  127996733: 5S ribosomal RNA [K01981]
  127996734: 5S ribosomal RNA [K01981]
  127996735: 5S ribosomal RNA [K01981]
  127996736: 5S ribosomal RNA [K01981]
  127996737: 5S ribosomal RNA [K01981]
  127996738: 5S ribosomal RNA [K01981]
  127996739: 5S ribosomal RNA [K01981]
  127996740: 5S ribosomal RNA [K01981]
  127996741: 5S ribosomal RNA [K01981]
  127996742: 5S ribosomal RNA [K01981]
  127996743: 5S ribosomal RNA [K01981]
  127996744: 5S ribosomal RNA [K01981]
  127996745: 5S ribosomal RNA [K01981]
  127996746: 5S ribosomal RNA [K01981]
  127996747: 5S ribosomal RNA [K01981]
  127996749: 5S ribosomal RNA [K01981]
  127996750: 5S ribosomal RNA [K01981]
  127996751: 5S ribosomal RNA [K01981]
  127996752: 5S ribosomal RNA [K01981]
  127996753: 5S ribosomal RNA [K01981]
  127996754: 5S ribosomal RNA [K01981]
  127996755: 5S ribosomal RNA [K01981]
  127996756: 5S ribosomal RNA [K01981]
  127996757: 5S ribosomal RNA [K01981]
  127996758: 5S ribosomal RNA [K01981]
  127996759: 5S ribosomal RNA [K01981]
  127996760: 5S ribosomal RNA [K01981]
  127996761: 5S ribosomal RNA [K01981]
  127996762: 5S ribosomal RNA [K01981]
  127996763: 5S ribosomal RNA [K01981]
  127996765: 5S ribosomal RNA [K01981]
  127996766: 5S ribosomal RNA [K01981]
  127996767: 5S ribosomal RNA [K01981]
  127996768: 5S ribosomal RNA [K01981]
  127996769: 5S ribosomal RNA [K01981]
  127996770: 5S ribosomal RNA [K01981]
  127996771: 5S ribosomal RNA [K01981]
  127996772: 5S ribosomal RNA [K01981]
  127996773: 5S ribosomal RNA [K01981]
  127996774: 5S ribosomal RNA [K01981]
  127996776: 5S ribosomal RNA [K01981]
  127996777: 5S ribosomal RNA [K01981]
  127996778: 5S ribosomal RNA [K01981]
  127996779: 5S ribosomal RNA [K01981]
  127996780: 5S ribosomal RNA [K01981]
  127996781: 5S ribosomal RNA [K01981]
  127996782: 5S ribosomal RNA [K01981]
  127996783: 5S ribosomal RNA [K01981]
  127996784: 5S ribosomal RNA [K01981]
  127996785: 5S ribosomal RNA [K01981]
  127996787: 5S ribosomal RNA [K01981]
  127996788: 5S ribosomal RNA [K01981]
  127996789: 5S ribosomal RNA [K01981]
  127996790: 5S ribosomal RNA [K01981]
  127996791: 5S ribosomal RNA [K01981]
  127996792: 5S ribosomal RNA [K01981]
  127996793: 5S ribosomal RNA [K01981]
  127996794: 5S ribosomal RNA [K01981]
  127996795: 5S ribosomal RNA [K01981]
  127996796: 5S ribosomal RNA [K01981]
  127996797: 5S ribosomal RNA [K01981]
  127996798: 5S ribosomal RNA [K01981]
  127996799: 5S ribosomal RNA [K01981]
  127996800: 5S ribosomal RNA [K01981]
  127996801: 5S ribosomal RNA [K01981]
  127996803: 5S ribosomal RNA [K01981]
  127996804: 5S ribosomal RNA [K01981]
  127996805: 5S ribosomal RNA [K01981]
  127996806: 5S ribosomal RNA [K01981]
  127996807: 5S ribosomal RNA [K01981]
  127996808: 5S ribosomal RNA [K01981]
  127996809: 5S ribosomal RNA [K01981]
  127996810: 5S ribosomal RNA [K01981]
  127996811: 5S ribosomal RNA [K01981]
  127996812: 5S ribosomal RNA [K01981]
  127996813: 5S ribosomal RNA [K01981]
  127996814: 5S ribosomal RNA [K01981]
  127996815: 5S ribosomal RNA [K01981]
  127996816: 5S ribosomal RNA [K01981]
  127996817: 5S ribosomal RNA [K01981]
  127996819: 5S ribosomal RNA [K01981]
  127996820: 5S ribosomal RNA [K01981]
  127996821: 5S ribosomal RNA [K01981]
  127996822: 5S ribosomal RNA [K01981]
  127996823: 5S ribosomal RNA [K01981]
  127996824: 5S ribosomal RNA [K01981]
  127996825: 5S ribosomal RNA [K01981]
  127996826: 5S ribosomal RNA [K01981]
  127996827: 5S ribosomal RNA [K01981]
  127996828: 5S ribosomal RNA [K01981]
  127996829: 5S ribosomal RNA [K01981]
  127996830: 5S ribosomal RNA [K01981]
